A KEGG organism pathway
Organism: Pseudodesulfovibrio piezophilus (Prokaryotes > Bacteria > Thermodesulfobacteriota > Pseudodesulfovibrio)
Genes are placed on KEGG's reference pathway by orthology. The organism may not use every step.

## Reactions
  4-Hydroxy-2-oxopentanoate => Acetaldehyde + Pyruvate. Acetaldehyde + Pyruvate <=> 4-Hydroxy-2-oxopentanoate (R00750, EC 4.1.3.39). Catalysed by 4-hydroxy 2-oxovalerate aldolase: nahM (BN4_11362).
  2-Hydroxymuconate <=> gamma-Oxalocrotonate (R03966, EC 5.3.2.6). Catalysed by 4-oxalocrotonate tautomerase: BN4_11096, BN4_11733.
  2-Carboxy-2,5-dihydro-5-oxofuran-2-acetate <=> 2-Oxo-2,3-dihydrofuran-5-acetate. 2-Carboxy-2,5-dihydro-5-oxofuran-2-acetate <=> 2-Oxo-2,3-dihydrofuran-5-acetate + CO2 (R03470, EC 4.1.1.44). Catalysed by 4-carboxymuconolactone decarboxylase: BN4_11135, BN4_11307.

This pathway is Benzoate degradation - Pseudodesulfovibrio piezophilus.
KEGG pathway dpi00362
Class: Metabolism > Xenobiotics biodegradation and metabolism
